AGORA2 Staphylococcus nepalensis ERR2221195: Pyrimidine catabolism
Organism: Staphylococcus nepalensis ERR2221195
7 reactions and 4 genes.

1. Cytosine Deaminase, EC 3.5.4.1
   cytosine + H2O + H+ → Ammonium + uracil  (cytosol)
   Genes: ERR2221195.contigs.RAST.CDS.1241
   Rhea 20608; KEGG R00974; MetaNetX MNXR96927

2. Pyrimidine-Nucleoside Phosphorylase (Uracil), EC 2.4.2.2, 2.4.2.3
   phosphate + Uridine ⇌ alpha-D-Ribose 1-phosphate + uracil  (cytosol)
   Genes: ERR2221195.contigs.RAST.CDS.450
   Rhea 24391; KEGG R01876; MetaNetX MNXR103377

3. pyrimidine nucleoside phosphorylase cytosine, EC 2.4.2.2
   cytosine + alpha-D-Ribose 1-phosphate ⇌ Cytidine + phosphate  (cytosol)
   Genes: ERR2221195.contigs.RAST.CDS.450
   MetaNetX MNXR4547

4. Cytidine Deaminase, EC 3.5.4.5
   Cytidine + H2O + H+ → Ammonium + Uridine  (cytosol)
   Genes: ERR2221195.contigs.RAST.CDS.840
   Rhea 16072; KEGG R01878; MetaNetX MNXR97039

5. DCMP Deaminase, EC 3.5.4.12
   dCMP + H2O + H+ ⇌ dUMP + Ammonium  (cytosol)
   Genes: ERR2221195.contigs.RAST.CDS.820
   Rhea 22927; KEGG R01663; MetaNetX MNXR97185

6. Deoxycytidine Deaminase, EC 3.5.4.5
   Deoxycytidine + H2O + H+ → Deoxyuridine + Ammonium  (cytosol)
   Genes: ERR2221195.contigs.RAST.CDS.840
   Rhea 13436; KEGG R02485; MetaNetX MNXR97207

7. 5-Methylcytosine aminohydrolase, EC 3.5.4.1
   5-Methylcytosine + H2O + H+ → Ammonium + Thymine  (cytosol)
   Genes: ERR2221195.contigs.RAST.CDS.1241
   MetaNetX MNXR83288